# Selenocompound metabolism - Thermanaerovibrio acidaminovorans
KEGG pathway tai00450
Organism: Thermanaerovibrio acidaminovorans (Prokaryotes > Bacteria > Synergistota > Thermanaerovibrio)
Derived from the reference map by orthology, which does not show that the pathway is active here.
Class: Metabolism > Metabolism of other amino acids

Reactions:
  Hydrogen selenide => Selenophosphoric acid. ATP + Hydrogen selenide + H2O <=> AMP + Selenophosphoric acid + Orthophosphate (R03595, EC 2.7.9.3). Catalysed by selenide, water dikinase: Taci_0811.
  L-Seryl-tRNA(Sec) + Selenophosphoric acid => L-Selenocysteinyl-tRNA(Sec). L-Seryl-tRNA(Sec) + Selenophosphoric acid <=> L-Selenocysteinyl-tRNA(Sec) + Orthophosphate (R08219, EC 2.9.1.1). Catalysed by L-seryl-tRNA(Ser) seleniumtransferase: Taci_0768.
  L-Selenocystathionine => Selenohomocysteine. L-Selenocystathionine + H2O <=> Selenohomocysteine + Ammonia + Pyruvate (R04941, EC 4.4.1.13). Catalysed by cysteine-S-conjugate beta-lyase: Taci_1423.
  Selenohomocysteine => L-Selenomethionine. Selenohomocysteine + 5-Methyltetrahydropteroyltri-L-glutamate <=> L-Selenomethionine + Tetrahydropteroyltri-L-glutamate (R09365, EC 2.1.1.13). Catalysed by 5-methyltetrahydrofolate--homocysteine methyltransferase: Taci_0141.
  L-Selenomethionine => Selenomethionyl-tRNA(Met). ATP + L-Selenomethionine + tRNA(Met) <=> AMP + Diphosphate + Selenomethionyl-tRNA(Met) (R04773, EC 6.1.1.10). Catalysed by methionyl-tRNA synthetase: Taci_1196.
  Selenate => Selenite. Selenite + H2O + Ferricytochrome c <=> Selenate + Ferrocytochrome c (R07229, EC 1.97.1.9). Catalysed by putative selenate reductase: Taci_0423.
  Selenite => Hydrogen selenide. Hydrogen selenide + 3 NADP+ + 3 H2O <=> Selenite + 3 NADPH + 5 H+ (R03596, EC 1.8.1.9). Catalysed by thioredoxin reductase (NADPH): Taci_0823.
  Methylselenic acid => Methaneselenol. 2 NADPH + 2 H+ + Methylselenic acid <=> 2 NADP+ + 2 H2O + Methaneselenol (R09372, EC 1.8.1.9). Catalysed by thioredoxin reductase (NADPH): Taci_0823.

Compounds on the reference map, across all species:
Protein; L-Alanine; Hydrogen selenide; Dimethyl selenide; Selenophosphoric acid; L-Selenomethionine; Selenomethionyl-tRNA(Met); Selenite; Adenylyl selenate; L-Selenocysteine; Se-Methyl-L-selenocysteine; Se-Methylselenomethionine; gamma-Glutamyl-Se-methylselenocysteine; Selenate; Selenohomocysteine; L-Selenocystathionine; Methaneselenol; L-Seryl-tRNA(Sec); L-Selenocysteinyl-tRNA(Sec); O-Phosphoseryl-tRNA(Sec); Selenodiglutathione; Glutathioselenol; Trimethylselenonium; 1-Methylseleno-N-acetyl-D-galactosamine; Methylselenic acid; Methylselenopyruvate; Methylselenocysteine Se-oxide
